Dimethylallyl diphosphate biosynthesis in Sphingobacterium allocomposti

Class: Isoprenoid biosynthesis. Proteins placed by automatic annotation (unreviewed entries).

Sub-pathway: dimethylallyl diphosphate from (2E)-4-hydroxy-3-methylbutenyl diphosphate
Step 1 of 1: 4-hydroxy-3-methylbut-2-enyl diphosphate reductase (EC 1.17.7.4). Genes: ispH (BC792_1019, A0A5S5DRG9)
  dimethylallyl diphosphate + 2 oxidized [2Fe-2S]-[ferredoxin] + H2O = (2E)-4-hydroxy-3-methylbut-2-enyl diphosphate + 2 reduced [2Fe-2S]-[ferredoxin] + 2 H(+) [RHEA:24825]
  isopentenyl diphosphate + 2 oxidized [2Fe-2S]-[ferredoxin] + H2O = (2E)-4-hydroxy-3-methylbut-2-enyl diphosphate + 2 reduced [2Fe-2S]-[ferredoxin] + 2 H(+) [RHEA:24488]
